Organism: Actinidia chinensis
Source: MapMan bin assignment (PLAZA 5.0)

Proton:monovalent cation antiporter (25):
Actinidia27350, Actinidia29735, Actinidia05722, Actinidia02114, Actinidia13180, Actinidia19764, Actinidia37298, Actinidia24282, Actinidia29067, Actinidia28554, Actinidia19513, Actinidia22705, Actinidia14299, Actinidia01414, Actinidia32612, Actinidia32604, Actinidia19404, Actinidia27351, Actinidia00018, Actinidia12225, Actinidia17394, Actinidia35023, Actinidia01413, Actinidia22929, Actinidia23191

Proton:potassium cation antiporter (9):
Actinidia31795, Actinidia30309, Actinidia12714, Actinidia20930, Actinidia33431, Actinidia03086, Actinidia01192, Actinidia00328, Actinidia25261

MapMan bin: Solute transport > carrier-mediated transport > CPA superfamily > CPA-2 family
Identifier: 24.2.8.2
Parent bin: Solute transport > carrier-mediated transport > CPA superfamily
Child terms with annotated genes: Solute transport > carrier-mediated transport > CPA superfamily > CPA-2 family > proton:monovalent cation antiporter (CHX) (25); Solute transport > carrier-mediated transport > CPA superfamily > CPA-2 family > proton:potassium cation antiporter (KEA) (9)
